Organism: Maribacter cobaltidurans B1, genome GCF_002269385.1 (Bacteroidota); 9 of 10 orthologous groups of one pathway present.

- PyrB, Asparta (COG0540; Hte carbamoyltransferase, catalytic subunit): CJ263_RS15020 (WP_094998034.1, 309 aa)
- AllB, Dihydroorotase (COG0044; EC 3.5.2.3): CJ263_RS00120 (WP_094995396.1, 419 aa), CJ263_RS10035 (WP_094997140.1, 444 aa)
- PyrD, Dihydroorotate dehydrogenase (COG0167; EC 1.3.5.2): CJ263_RS02105 (WP_094995745.1, 346 aa)
- PyrE, Orotate phosphoribosyltransferase (COG0461; EC 2.4.2.10): CJ263_RS14145 (WP_094997875.1, 214 aa)
- PyrF, Orotidine-5'-phosphate decarboxylase (COG0284; EC 4.1.1.23): CJ263_RS02365 (WP_094995793.1, 275 aa)
- Adk, Adenylate kinase (COG0563; EC 2.7.4.3): CJ263_RS03785 (WP_094996043.1, 368 aa)
- PyrH, Uridylate kinase (COG0528; EC 2.7.4.22): CJ263_RS04400 (WP_094999105.1, 235 aa)
- Ndk, Nucleoside diphosphate kinase (COG0105; EC 2.7.4.6): CJ263_RS00915 (WP_094995543.1, 139 aa)
- PyrG, CTP synthase (UTP-ammonia lyase) (COG0504; EC 6.3.4.2): CJ263_RS14750 (WP_094997981.1, 545 aa)
Not found in this genome: PyrC (COG0418)

Pathway or system: Pyrimidine biosynthesis.
